# Protein modification > phosphorylation > protein dual-specifity phosphatase families

Organism: Eragrostis curvula
Source: MapMan bin assignment (PLAZA 5.0)

Protein modification > phosphorylation > protein dual-specifity phosphatase families > MAP-kinase phosphatase (15):
EJB05_34314, EJB05_30813, EJB05_30831, EJB05_30832, EJB05_45035, EJB05_45050, EJB05_30352, EJB05_29674, EJB05_30577, EJB05_54839, EJB05_19797, EJB05_55136, EJB05_30815, EJB05_56763, EJB05_34313

Identifier: 18.4.27
Parent bin: Protein modification > phosphorylation
Child terms with annotated genes: Protein modification > phosphorylation > protein dual-specifity phosphatase families > MAP-kinase phosphatase (15)
